Glycogen biosynthesis in Inmirania thermothiophila

Class: Glycan biosynthesis. Proteins placed by automatic annotation (unreviewed entries).

Member: glucose-1-phosphate adenylyltransferase (EC 2.7.7.27). Genes: glgC (EDC57_2028, A0A3N1Y1V7)
  alpha-D-glucose 1-phosphate + ATP + H(+) = ADP-alpha-D-glucose + diphosphate [RHEA:12120]
Member: starch synthase (EC 2.4.1.21). Genes: glgA (EDC57_2086, A0A3N1Y5H7)
  [(1->4)-alpha-D-glucosyl](n) + ADP-alpha-D-glucose = [(1->4)-alpha-D-glucosyl](n+1) + ADP + H(+) [RHEA:18189]
Other members. Genes: glgB (EDC57_2029, A0A3N1Y1W7)
